# Protein homeostasis > proteolysis > threonine-type peptidase activities

Organism: Lolium perenne
Source: MapMan bin assignment (PLAZA 5.0)

Protein homeostasis > proteolysis > threonine-type peptidase activities > T3-class gamma-glutamyl transpeptidase (GGT) (4):
V3.Lp_chr2_0G21916, V3.Lp_chr3_0G3174, V3.Lp_chr2_0G21920, V3.Lp_chr3_0G20108

Identifier: 19.4.4
Parent bin: Protein homeostasis > proteolysis
Child terms with annotated genes: Protein homeostasis > proteolysis > threonine-type peptidase activities > T3-class gamma-glutamyl transpeptidase (GGT) (4)
